# Threonine Biosynthesis (SMP0399051, PW409965)

Organism: Parasutterella excrementihominis YIT 11859
Category: Metabolite Pathway / Metabolic
Propagated by homology from SMP0000837

## Summary
The biosynthesis of threonine starts with oxalacetic acid interacting with an L-glutamic acid through an aspartate aminotransferase resulting in a oxoglutaric acid and an L-aspartic acid. The latter compound is then phosphorylated by an ATP driven Aspartate kinase resulting in an a release of an ADP and an L-aspartyl-4-phosphate. L-aspartyl-4-phosphate then interacts with a hydrogen ion through an NADPH driven aspartate semialdehyde dehydrogenase resulting in the release of a phosphate, an NADP and a L-aspartate-semialdehyde. The latter compound interacts with a hydrogen ion through a NADPH driven aspartate kinase / homoserine dehydrogenase resulting in the release of an NADP and a L-homoserine. L-homoserine is phosphorylated through an ATP driven homoserine kinase resulting in the release of an ADP, a hydrogen ion and a O-phosphohomoserine. O-phosphohomoserine then interacts with a water molecule and threonine synthase resulting in the release of a phosphate and an L-threonine.

## Reactions among these elements
1. L-Aspartate-semialdehyde + Phosphate + NADP <= L-Aspartyl-4-phosphate + NADPH + Hydrogen Ion; catalyst: Aspartate-semialdehyde dehydrogenase
2. O-Phosphohomoserine + Water => Phosphate + L-Threonine; catalyst: threonine synthase

## Proteins
Serine hydroxymethyltransferase; Aminotransferase; Aspartokinase; Aspartate-semialdehyde dehydrogenase; 4-diphosphocytidyl-2-C-methyl-D-erythritol kinase; Threonine synthase; 1-deoxy-D-xylulose 5-phosphate reductoisomerase

## Genes in the diagram
glyA, HMPREF9439_01574, HMPREF9439_01569, HMPREF9439_00940, asd, ispE, HMPREF9439_01790, HMPREF9439_01912, dxr

## Compounds and other labels in the diagram
a [protein]-(L-serine/L-threonine) ; a [protein]-(L-serine/L-threonine) phosphate; Acetyl-CoA; Adenosine diphosphate; Adenosine triphosphate; Aminomalonic acid; Calcium; Coenzyme A; Glycine; Hydrogen Ion; L-2-Amino-3-oxobutanoic acid; L-Aspartate-semialdehyde; L-Aspartic acid; L-Aspartyl-4-phosphate; L-Glutamic acid; L-Homoserine; L-Threonine; NAD; NADH; NAD  H+; NADP; NADPH; O-Phosphohomoserine; Oxalacetic acid; Oxoglutaric acid; Phosphate; Protein; Pyridoxal 5'-phosphate; Water; Zinc (II) ion